Fluorobenzoate degradation - Runella rosea
KEGG pathway run00364
Organism: Runella rosea (Prokaryotes > Bacteria > Bacteroidota > Runella)
The steps and any description are KEGG's general ones. This genome's genes are matched to them by orthology.
Class: Metabolism > Xenobiotics biodegradation and metabolism

## Reactions
3-Fluorocatechol => 2-Fluoro-cis,cis-muconate. 3-Fluorocatechol + Oxygen <=> 2-Fluoro-cis,cis-muconate (R08114, EC 1.13.11.1). Catalysed by catechol 1,2-dioxygenase: DR864_12015.
4-Fluorocatechol => 3-Fluoro-cis,cis-muconate. 4-Fluorocatechol + Oxygen <=> 3-Fluoro-cis,cis-muconate (R08115, EC 1.13.11.1). Catalysed by catechol 1,2-dioxygenase: DR864_12015.

## Compounds on the reference map, across all species
Catechol; 2-Maleylacetate; 2-Chlorobenzoate; 2-Fluorobenzoate; 3-Fluorobenzoate; 4-Chlorobenzoate; 4-Fluorobenzoate; 4-Fluorobenzoyl-CoA; 4-Hydroxybenzoyl-CoA; 3,5-Dibromo-4-hydroxybenzoate; Bromoxynil; 4-Chlorobenzoyl-CoA; 2,4-Dichlorobenzoate; 2,4-Dichlorobenzoyl-CoA; Fluorobenzene; 3,5-Dibromo-4-hydroxybenzamide; 2,6-Dibromophenol; 2,6-Dibromohydroquinone; 2-Bromomaleylacetate; 3-Fluorocatechol; 4-Fluorocatechol; 3-Fluoro-cis,cis-muconate; 2-Fluoro-cis,cis-muconate; 4-Fluoromuconolactone; 5-Fluoromuconolactone; 3-Fluorocyclohexadiene-cis,cis-1,2-diol-1-carboxylate; 5-Fluorocyclohexadiene-cis,cis-1,2-diol-1-carboxylate; 4-Fluorocyclohexadiene-cis,cis-1,2-diol-1-carboxylate; 6-Fluorocyclohexadiene-cis,cis-1,2-diol-1-carboxylate; 2-Fluorocyclohexadiene-cis,cis-1,2-diol-1-carboxylate; 4-Fluorocyclohexadiene-cis,cis-1,2-diol; 1-Fluorocyclohexadiene-cis,cis-1,2-diol

## Related pathways
Benzoate degradation
